MapMan bin: Secondary metabolism > terpenoids > methylerythritol phosphate (MEP) pathway > 1-deoxy-D-xylulose 5-phosphate reductase (DXR)
Species: Schrenkiella parvula
Database: MapMan bin assignment (PLAZA 5.0)
Identifier: 9.1.2.3
Parent bin: Secondary metabolism > terpenoids > methylerythritol phosphate (MEP) pathway

Genes assigned to this bin (1):
- Sp2g25950
